RNA biosynthesis > RNA polymerase II-dependent transcription > PAF1C transcription initiation and elongation complex > ELF7/PAF1 component
Arabidopsis thaliana, MapMan bin assignment (Mercator4 X4, Ensembl Plants 39)

Identifier: 15.3.3.1
Parent bin: RNA biosynthesis > RNA polymerase II-dependent transcription > PAF1C transcription initiation and elongation complex

Genes assigned to this bin (1):
- ELF7 (hydroxyproline-rich glycoprotein family protein)
